One subsystem of EMBL GEMs Roseivivax halotolerans JCM 10271, a genome-scale metabolic model of Roseivivax halotolerans JCM 10271: 81 reactions and 82 genes.
The model file names no subsystems; reactions are grouped by the subsystem or pathway that their identifiers have in BiGG, VMH, KEGG or MetaCyc, so a group may be only a fragment of its pathway.

reaction | equation | compartment | EC | gene rule | PMID
5-dehydro-D-gluconate reductase | 5-Dehydro-D-gluconate + H+ + NADPH ⇌ D-Gluconate + NADP+ | cytosol | 1.1.1.69 | WP_093009934.1 or WP_093009938.1 | -
Gluconokinase | ATP + D-Gluconate → 6-Phospho-D-gluconate + ADP + H+ | cytosol | 2.7.1.12 | WP_093009743.1 | -
Arabinose-5-phosphate isomerase | D-Ribulose 5-phosphate ⇌ D-Arabinose 5-phosphate | cytosol | 5.3.1.13 | WP_093011895.1 | -
N-acetylmuramate 6-phosphate hydrolase | N-acetylmuramate 6-phosphate + H2O → N-Acetyl-D-glucosamine 6-phosphate + D-Lactate | cytosol | 4.2.1.126 | - | -
N-acetylglucosamine-6-phosphate deacetylase | N-Acetyl-D-glucosamine 6-phosphate + H2O → Acetate + D-Glucosamine 6-phosphate | cytosol | 3.5.1.25 | WP_093010123.1 or WP_093010478.1 | -
Alcohol dehydrogenase (glycerol) | D-Glyceraldehyde + H+ + NADH ⇌ Glycerol + NAD+ | cytosol | 1.1.1.72 | WP_093010054.1 or WP_093012270.1 | -
Glycerol kinase | ATP + Glycerol → ADP + Glycerol 3-phosphate + H+ | cytosol | 2.7.1.30 | WP_093010004.1 | -
Glycerol-3-phosphate dehydrogenase (NADP) | Glycerol 3-phosphate + NADP+ ⇌ Dihydroxyacetone phosphate + H+ + NADPH | cytosol | 1.1.1.94 | WP_093014525.1 | -
Alcohol dehydrogenase (butanol) | NAD+ + Butanol ⇌ Butanal + H+ + NADH | cytosol | 1.1.1, 1.1.1.- | WP_093010054.1 | -
Aldehyde dehydrogenase (butanal, NAD) | Butanal + H2O + NAD+ → Butyrate (n-C4:0) + 2 H+ + NADH | cytosol | - | WP_093012162.1 | -
Acetyl-CoA:butyrate-CoA transferase | Acetyl-CoA + Butyrate (n-C4:0) → Acetate + Butanoyl-CoA | cytosol | 2.8.3.8 | WP_093009505.1 and WP_093013846.1 | -
Allantoate amidohydrolase | Allantoate + 2 H+ + 2 H2O → CO2 + 2 Ammonium + (-)-Ureidoglycolate | cytosol | 3.5.3.9 | - | -
L-fucose isomerase | D Arabinose ⇌ D-Ribulose | cytosol | 5.3.1.3 | WP_093009128.1 | -
3,5-cyclic-nucleotide phosphodiesterase | H2O + Cyclic diguanosine monophosphate → H+ + 5-Phosphoguanylyl(3->5)guanosine | cytosol | - | WP_093008841.1 or WP_093009923.1 or WP_093010767.1 | -
Cytidine hydrolase | Cytidine + H2O → Cytosine + D-Ribose | cytosol | 3.2.2.8 | WP_093010022.1 | -
Ribokinase | ATP + D-Ribose → ADP + H+ + Alpha-D-Ribose 5-phosphate | cytosol | 2.7.1.15 | WP_093009126.1 or WP_093010512.1 | -
Phosphopentomutase | Alpha-D-Ribose 1-phosphate ⇌ Alpha-D-Ribose 5-phosphate | cytosol | 5.4.2, 5.4.2.2, 5.4.2.7 | WP_093009593.1 or WP_093013015.1 or WP_093014768.1 | -
2,4-dihydroxyhept-2-ene-1,7-dioic acid aldolase | 2,4-Dihydroxyhept-2-enedioate → Pyruvate + Succinic semialdehyde | cytosol | 4.1.2.52 | WP_093012174.1 | -
2-dehydro-3-deoxy-6-phosphogalactonate aldolase | 2-Dehydro-3-deoxy-D-galactonate 6-phosphate ⇌ Glyceraldehyde 3-phosphate + Pyruvate | cytosol | 4.1.2.55 | WP_093009936.1 | -
Methylisocitrate lyase | Methylisocitrate ⇌ Pyruvate + Succinate | cytosol | 4.1.3.30 | WP_093010651.1 | -
3-oxoacid CoA-transferase (Succinyl-CoA: 3-methylbutanoate) | Succinyl-CoA + 3-Methylbutanoic acid ⇌ Succinate + Isovaleryl-CoA | cytosol | - | - | -
4-methyl-2-oxopentaoate dehydrogenase (ferredoxin) | 4-Methyl-2-oxopentanoate + CoA + Ferredoxin (oxidized form 4:2) ⇌ CO2 + H+ + Isovaleryl-CoA + Ferredoxin (reduced form 4:2) | cytosol | - | - | -
3-methyl-2-oxopentanoate dehydrogenase (ferredoxin) | (S)-3-Methyl-2-oxopentanoate + CoA + Ferredoxin (oxidized form 4:2) ⇌ CO2 + H+ + 2-Methylbutanoyl-CoA + Ferredoxin (reduced form 4:2) | cytosol | - | - | -
Deoxyribokinase | ATP + Deoxyribose → 2-Deoxy-D-ribose 5-phosphate + ADP + H+ | cytosol | 2.7.1.15 | WP_093009126.1 or WP_093010512.1 | -
Deoxyribose-phosphate aldolase | 2-Deoxy-D-ribose 5-phosphate → Acetaldehyde + Glyceraldehyde 3-phosphate | cytosol | 4.1.2.4 | WP_093012165.1 | -
Aldehyde dehydrogenase (acetaldehyde, NAD) | Acetaldehyde + H2O + NAD+ → Acetate + 2 H+ + NADH | cytosol | 1.2.1.5 | WP_093010064.1 or WP_093012162.1 | -
Phosphopentomutase 2 (deoxyribose) | 2-Deoxy-D-ribose 1-phosphate ⇌ 2-Deoxy-D-ribose 5-phosphate | cytosol | 5.4.2.7 | WP_093009593.1 | -
Formyl-CoA Transferase | Formyl-CoA + Oxalate ⇌ Formate + Oxalyl-CoA | cytosol | 2.8.3.16 | WP_093009750.1 or WP_093009863.1 or WP_093015431.1 | -
Galactonate dehydratase | D-Galactonate → 2-Dehydro-3-deoxy-D-galactonate + H2O | cytosol | 4.2.1.6 | WP_093009936.1 | -
2-dehydro-3-deoxygalactonokinase | 2-Dehydro-3-deoxy-D-galactonate + ATP → 2-Dehydro-3-deoxy-D-galactonate 6-phosphate + ADP + H+ | cytosol | 2.7.1.58 | WP_093009937.1 | -
Aldose-1-epimerase | Beta D-Galactose → D-Galactose | periplasm | 5.1.3.3 | WP_093009674.1 or WP_093015547.1 | -
A-galactosidase (melibiose) | H2O + Melibiose → D-Galactose + D-Glucose | cytosol | 3.2.1.22 | WP_093009939.1 | -
Galactokinase | ATP + D-Galactose ⇌ ADP + Alpha-D-Galactose 1-phosphate + H+ | cytosol | 2.7.1.6 | WP_093015523.1 | -
UDPglucose--hexose-1-phosphate uridylyltransferase | Alpha-D-Galactose 1-phosphate + UDPglucose ⇌ D-Glucose 1-phosphate + UDPgalactose | cytosol | 2.7.7.12 | WP_093015526.1 | -
Phosphoglucomutase | D-Glucose 1-phosphate ⇌ D-Glucose 6-phosphate | cytosol | 5.4.2.5 | WP_093009023.1 or WP_093009891.1 or WP_093014768.1 | -
UDPglucose 4-epimerase | UDPglucose ⇌ UDPgalactose | cytosol | 5.1.3.2 | WP_093010625.1 or WP_093011995.1 or WP_093015529.1 | -
Xylose isomerase | D-Glucose ⇌ D-Fructose | cytosol | 5.3.1.5 | WP_093011579.1 | -
Hexokinase (D-fructose:ATP) | ATP + D-Fructose → ADP + D-Fructose 6-phosphate + H+ | cytosol | 2.7.1.4 | WP_093008819.1 or WP_093014469.1 | -
Mannose-6-phosphate isomerase | D-Mannose 6-phosphate ⇌ D-Fructose 6-phosphate | cytosol | 5.3.1.8 | - | -
Hydroxypyruvate isomerase | Hydroxypyruvate ⇌ 2-Hydroxy-3-oxopropanoate | cytosol | 5.3.1.22 | WP_093011968.1 | -
Tartronate semialdehyde reductase | 2-Hydroxy-3-oxopropanoate + H+ + NADH ⇌ (R)-Glycerate + NAD+ | cytosol | 1.1.1.60 | WP_093009917.1 | -
Hydroxypyruvate reductase (NADH) | H+ + Hydroxypyruvate + NADH → (R)-Glycerate + NAD+ | cytosol | 1.1.1.81 | WP_093008964.1 or WP_093009210.1 or WP_093011315.1 or WP_093014084.1 | -
Hydroxypyruvate reductase (NADPH) | H+ + Hydroxypyruvate + NADPH → (R)-Glycerate + NADP+ | cytosol | 1.1.1.81 | WP_093011315.1 | -
Ketoinositol reductase | Myo-Inositol + NADP+ ⇌ H+ + NADPH + 2-Inosose | cytosol | - | WP_093010400.1 | -
B-galactosidase | H2O + Lactose → D-Galactose + D-Glucose | cytosol | 3.2.1.23 | WP_093009935.1 | -
Lactaldehyde dehydrogenase | H2O + L-Lactaldehyde + NAD+ → 2 H+ + L-Lactate + NADH | cytosol | 1.2.1.22 | WP_093010064.1 or WP_093012162.1 or WP_093012270.1 | -
Lacaldehyde reductase (S-propane-1,2-diol forming) | H+ + L-Lactaldehyde + NADH ⇌ (S)-Propane-1,2-diol + NAD+ | cytosol | 1.1.1.77 | WP_093009991.1 | -
Malate decarboxylating oxidoreductase (decarboxylating) | D-Malate + NAD+ → CO2 + NADH + Pyruvate | cytosol | 1.1.1.83 | WP_093016111.1 | -
2-methylcitrate synthase | H2O + Oxaloacetate + Propanoyl-CoA → 2-Methylcitrate + CoA + H+ | cytosol | 2.3.3.5 | - | -
2-methylcitrate dehydratase | 2-Methylcitrate → Cis-2-Methylaconitate + H2O | cytosol | 4.2.1.79 | - | -
2-methylisocitrate dehydratase | Cis-2-Methylaconitate + H2O ⇌ Methylisocitrate | cytosol | 4.2.1.99 | WP_093009841.1 | -
Maltodextrin glucosidase (maltoheptaose) | H2O + Maltoheptaose → D-Glucose + Maltohexaose | cytosol | 3.2.1.20 | WP_093010827.1 | -
Maltodextrin glucosidase (maltohexaose) | H2O + Maltohexaose → D-Glucose + Maltopentaose | cytosol | 3.2.1.20 | WP_093010827.1 | -
Maltodextrin glucosidase (maltopentaose) | H2O + Maltopentaose → D-Glucose + Maltotetraose | cytosol | 3.2.1.74 | WP_093010827.1 | -
Maltodextrin glucosidase (maltotetraose) | H2O + Maltotetraose → D-Glucose + Maltotriose | cytosol | - | WP_093010827.1 | -
Maltodextrin glucosidase (maltotriose) | H2O + Maltotriose → D-Glucose + Maltose | cytosol | 3.2.1.20 | WP_093010827.1 | -
Methylmalonyl-CoA mutase | Succinyl-CoA → (S)-Methylmalonyl-CoA | cytosol | - | WP_093009897.1 | -
Methylmalonyl-CoA epimerase | (R)-Methylmalonyl-CoA ⇌ (S)-Methylmalonyl-CoA | cytosol | 5.1.99.1 | WP_093009036.1 | -
Methylmalonyl-CoA mutase | Succinyl-CoA → (R)-Methylmalonyl-CoA | cytosol | 5.4.99.2 | WP_093009897.1 | -
Phenylacetate-CoA ligase | ATP + CoA + Phenylacetic acid → AMP + Phenylacetyl-CoA + Diphosphate | cytosol | 6.2.1.30 | WP_093008988.1 or WP_093012899.1 | -
Ring 1,2-phenylacetyl-CoA epoxidase (NADPH) | H+ + NADPH + O2 + Phenylacetyl-CoA → H2O + NADP+ + Ring 1,2-epoxyphenylacetyl-CoA | cytosol | - | WP_093012881.1 and WP_093012884.1 and WP_093012887.1 and WP_093012945.1 and WP_093014150.1 | -
Ring 1,2-epoxyphenylacetyl-CoA isomerase (oxepin-CoA forming) | Ring 1,2-epoxyphenylacetyl-CoA ⇌ 2-oxepin-2(3H)-ylideneacetyl-CoA | cytosol | - | WP_093010013.1 | -
Oxepin-CoA hydrolase/ 3-oxo-5,6-dehydrosuberyl-CoA semialdehyde dehydrogenase (NADP+) | 2-oxepin-2(3H)-ylideneacetyl-CoA + 2 H2O + NADP+ → 3-oxo-5,6-dehydrosuberyl-CoA + 2 H+ + NADPH | cytosol | - | WP_093012893.1 | -
3-oxo-5,6-dehydrosuberyl-CoA thiolase | 3-oxo-5,6-dehydrosuberyl-CoA + CoA → 2,3-dehydroadipyl-CoA + Acetyl-CoA | cytosol | 2.3.1.223 | WP_093009044.1 and WP_093010013.1 | -
2,3-dehydroadipyl-CoA hydratase | 2,3-dehydroadipyl-CoA + H2O ⇌ (3S)-3-Hydroxyadipyl-CoA | cytosol | 4.2.1.17 | WP_093010590.1 or WP_093010783.1 | -
3-hydroxyadipyl-CoA dehydrogenase (NAD+) | (3S)-3-Hydroxyadipyl-CoA + NAD+ ⇌ H+ + NADH + 3-Oxoadipyl-CoA | cytosol | 1.1.1.35 | - | -
Acetyl-CoA:hexanoate-CoA transferase | Acetyl-CoA + Hexanoate (n-C6:0) → Acetate + Hexanoyl-CoA (n-C6:0CoA) | cytosol | 2.8.3.8 | WP_093009505.1 and WP_093013846.1 | -
Phosphoglycolate phosphatase | 2-Phosphoglycolate + H2O → Glycolate + Phosphate | cytosol | 3.1.3.18 | WP_093009496.1 or WP_093009891.1 or WP_093014138.1 or WP_093015434.1 | -
Glycolate oxidase | Glycolate + Ubiquinone-8 → Glyoxylate + Ubiquinol-8 | cytosol | - | WP_093011944.1 and WP_093011948.1 and WP_093011950.1 | -
Glycolate oxidase | Glycolate + Menaquinone 8 → Glyoxylate + Menaquinol 8 | cytosol | - | WP_093011944.1 and WP_093011948.1 and WP_093011950.1 | -
Glycolate oxidase | 2-Demethylmenaquinone 8 + Glycolate → 2-Demethylmenaquinol 8 + Glyoxylate | cytosol | - | WP_093011944.1 and WP_093011948.1 and WP_093011950.1 | -
Phosphomannomutase | D-Mannose 1-phosphate ⇌ D-Mannose 6-phosphate | cytosol | 5.4.2.8 | WP_093014768.1 | -
Sucrose hydrolyzing enzyme | H2O + Sucrose → D-Fructose + D-Glucose | cytosol | 3.2.1.48 | WP_093010827.1 | -
Trehalose-6-phosphate hydrolase | H2O + Alpha,alpha'-Trehalose 6-phosphate → D-Glucose 6-phosphate + D-Glucose | cytosol | 3.2.1.93 | WP_093010827.1 or WP_093012972.1 | -
Uridine hydrolase | H2O + Uridine → D-Ribose + Uracil | cytosol | 3.2.2.3 | WP_093010022.1 | -
Xylose isomerase | D-Xylose ⇌ D-Xylulose | cytosol | 5.3.1.5 | WP_093011579.1 | -
Xylulokinase | ATP + D-Xylulose → ADP + H+ + D-Xylulose 5-phosphate | cytosol | 2.7.1.17 | WP_093011582.1 | -
Gamma-glutamyl-gamma aminobutyric acid dehydrogenase | Gamma-glutamyl-gamma-butyraldehyde + H2O + NADP+ ⇌ Gamma-glutamyl-gamma aminobutyric acid + 2 H+ + NADPH | cytosol | 1.2.1.- | WP_093010064.1 | -
Gamma-glutamyl-gamma-aminobutyric acid hydrolase | Gamma-glutamyl-gamma aminobutyric acid + H2O → 4-Aminobutanoate + L-Glutamate | cytosol | 3.5.1.94 | WP_093010871.1 | -
Gamma glutamyl putrescine synthase | ATP + L-Glutamate + Putrescine → ADP + Gamma-glutamyl-putrescine + H+ + Phosphate | cytosol | 6.3.1.11 | WP_093010551.1 | -
Gamma glutamyl putrescine oxidase | Gamma-glutamyl-putrescine + H2O + O2 → Gamma-glutamyl-gamma-butyraldehyde + Hydrogen peroxide + Ammonium | cytosol | - | WP_093010388.1 | -

Subsystem: Alternate Carbon Metabolism